A KEGG organism pathway
Organism: Pseudomonas synxantha LBUM223 (Prokaryotes > Bacteria > other Gammaproteobacteria > Pseudomonas)
Projected from a reference pathway through KEGG orthologs, so not all of it need apply to this organism.

Reaction sequence 1 (genes listed for only part of it)
Step 1: GTP => Formamidopyrimidine nucleoside triphosphate. GTP + H2O <=> Formamidopyrimidine nucleoside triphosphate (R00428, EC 3.5.4.16). Catalysed by GTP cyclohydrolase IA: VO64_1998, VO64_5187; GTP cyclohydrolase IB: VO64_2991.
Step 2: Formamidopyrimidine nucleoside triphosphate => 2,5-Diaminopyrimidine nucleoside triphosphate. Formamidopyrimidine nucleoside triphosphate + H2O <=> 2,5-Diaminopyrimidine nucleoside triphosphate + Formate (R05046, EC 3.5.4.16). Catalysed by GTP cyclohydrolase IA: VO64_1998, VO64_5187; GTP cyclohydrolase IB: VO64_2991.
Step 3: 2,5-Diaminopyrimidine nucleoside triphosphate <=> 2,5-Diamino-6-(5'-triphosphoryl-3',4'-trihydroxy-2'-oxopentyl)-amino-4-oxopyrimidine (R05048, EC 3.5.4.16). Catalysed by GTP cyclohydrolase IA: VO64_1998, VO64_5187; GTP cyclohydrolase IB: VO64_2991.
Step 4: 2,5-Diamino-6-(5'-triphosphoryl-3',4'-trihydroxy-2'-oxopentyl)-amino-4-oxopyrimidine => 7,8-Dihydroneopterin 3'-triphosphate. 7,8-Dihydroneopterin 3'-triphosphate + H2O <=> 2,5-Diamino-6-(5'-triphosphoryl-3',4'-trihydroxy-2'-oxopentyl)-amino-4-oxopyrimidine (R04639, EC 3.5.4.16). Catalysed by GTP cyclohydrolase IA: VO64_1998, VO64_5187; GTP cyclohydrolase IB: VO64_2991.
Step 5: 7,8-Dihydroneopterin 3'-triphosphate => Dihydroneopterin phosphate. Reaction R04638. No gene is listed for this step.
Step 6: Dihydroneopterin phosphate => 7,8-Dihydroneopterin. Reaction R04621. No gene is listed for this step.
* Alternative to steps 5-6: 7,8-Dihydroneopterin 3'-triphosphate => 7,8-Dihydroneopterin. 7,8-Dihydroneopterin 3'-triphosphate + 3 H2O <=> 7,8-Dihydroneopterin + 3 Orthophosphate (R04620, EC 3.1.3.1). Catalysed by alkaline phosphatase D: VO64_1413, VO64_3885.
Step 7: 7,8-Dihydroneopterin => 6-(Hydroxymethyl)-7,8-dihydropterin. 7,8-Dihydroneopterin <=> Glycolaldehyde + 6-(Hydroxymethyl)-7,8-dihydropterin (R03504, EC 4.1.2.25). Catalysed by 7,8-dihydroneopterin aldolase/epimerase/oxygenase: VO64_2474.
Step 8: 6-(Hydroxymethyl)-7,8-dihydropterin => 6-Hydroxymethyl-7,8-dihydropterin diphosphate. ATP + 6-(Hydroxymethyl)-7,8-dihydropterin <=> AMP + 6-Hydroxymethyl-7,8-dihydropterin diphosphate (R03503, EC 2.7.6.3). Catalysed by 2-amino-4-hydroxy-6-hydroxymethyldihydropteridine diphosphokinase: VO64_2082, VO64_2473.
Step 9: From the product of step 7: 6-(Hydroxymethyl)-7,8-dihydropterin => Dihydropteroate. 6-(Hydroxymethyl)-7,8-dihydropterin + 4-Aminobenzoate <=> Dihydropteroate + H2O (R03066, EC 2.5.1.15). Catalysed by dihydropteroate synthase: VO64_2102.
Step 10: From the product of step 8: 6-Hydroxymethyl-7,8-dihydropterin diphosphate => Dihydropteroate. 6-Hydroxymethyl-7,8-dihydropterin diphosphate + 4-Aminobenzoate <=> Diphosphate + Dihydropteroate (R03067, EC 2.5.1.15). Catalysed by dihydropteroate synthase: VO64_2102.
Step 11: Dihydropteroate => Dihydrofolate. ATP + Dihydropteroate + L-Glutamate <=> ADP + Orthophosphate + Dihydrofolate (R02237, EC 6.3.2.12, 6.3.2.17). Catalysed by dihydrofolate synthase / folylpolyglutamate synthase: VO64_1264.
Step 12: Dihydrofolate <=> Tetrahydrofolate. Tetrahydrofolate + NAD+ <=> Dihydrofolate + NADH + H+ (R00936, EC 1.5.1.3). Catalysed by dihydrofolate reductase: VO64_2687; dihydromonapterin reductase / dihydrofolate reductase: VO64_1997. Alternatively: Tetrahydrofolate + NADP+ <=> Dihydrofolate + NADPH + H+ (R00939, EC 1.5.1.3). Catalysed by dihydrofolate reductase: VO64_2687; dihydromonapterin reductase / dihydrofolate reductase: VO64_1997.

Reaction sequence 2
Step 1: GTP => Formamidopyrimidine nucleoside triphosphate. Reaction R00428 (VO64_1998, VO64_5187, VO64_2991), as in step 1 of reaction sequence 1.
Step 2: Formamidopyrimidine nucleoside triphosphate => 2,5-Diaminopyrimidine nucleoside triphosphate. Reaction R05046 (VO64_1998, VO64_5187, VO64_2991), as in step 2 of reaction sequence 1.
Step 3: 2,5-Diaminopyrimidine nucleoside triphosphate => 2,5-Diamino-6-(5'-triphosphoryl-3',4'-trihydroxy-2'-oxopentyl)-amino-4-oxopyrimidine. Reaction R05048 (VO64_1998, VO64_5187, VO64_2991), as in step 3 of reaction sequence 1.
Step 4: 2,5-Diamino-6-(5'-triphosphoryl-3',4'-trihydroxy-2'-oxopentyl)-amino-4-oxopyrimidine => 7,8-Dihydroneopterin 3'-triphosphate. Reaction R04639 (VO64_1998, VO64_5187, VO64_2991), as in step 4 of reaction sequence 1.
Step 5: 7,8-Dihydroneopterin 3'-triphosphate => 6-Carboxy-5,6,7,8-tetrahydropterin. 7,8-Dihydroneopterin 3'-triphosphate + H2O <=> 6-Carboxy-5,6,7,8-tetrahydropterin + Acetaldehyde + Triphosphate (R09959, EC 4.1.2.50). Catalysed by 6-pyruvoyltetrahydropterin/6-carboxytetrahydropterin synthase: VO64_5295.
Step 6: 6-Carboxy-5,6,7,8-tetrahydropterin => 7-Carboxy-7-carbaguanine. 6-Carboxy-5,6,7,8-tetrahydropterin <=> 7-Carboxy-7-carbaguanine + Ammonia (R10002, EC 4.3.99.3). Catalysed by 7-carboxy-7-deazaguanine synthase: VO64_1758.
Step 7: 7-Carboxy-7-carbaguanine => 7-Cyano-7-carbaguanine. 2 ATP + Ammonia + 7-Carboxy-7-carbaguanine <=> 2 AMP + 2 Diphosphate + 7-Cyano-7-carbaguanine (R09978, EC 6.3.4.20). Catalysed by 7-cyano-7-deazaguanine synthase: VO64_1975.
Step 8: 7-Cyano-7-carbaguanine => 7-Aminomethyl-7-carbaguanine. 7-Aminomethyl-7-carbaguanine + 2 NADP+ <=> 7-Cyano-7-carbaguanine + 2 NADPH + 2 H+ (R07605, EC 1.7.1.13). Catalysed by 7-cyano-7-deazaguanine reductase: VO64_4720.

Reaction sequence 3
Step 1: GTP => (8S)-3',8-Cyclo-7,8-dihydroguanosine 5'-triphosphate. GTP + S-Adenosyl-L-methionine + Reduced acceptor <=> (8S)-3',8-Cyclo-7,8-dihydroguanosine 5'-triphosphate + 5'-Deoxyadenosine + L-Methionine + Acceptor (R09394, EC 4.1.99.22). Catalysed by GTP 3',8-cyclase: VO64_0463, VO64_1542, VO64_5432.
Step 2: (8S)-3',8-Cyclo-7,8-dihydroguanosine 5'-triphosphate => Precursor Z. (8S)-3',8-Cyclo-7,8-dihydroguanosine 5'-triphosphate + H2O <=> Precursor Z + Diphosphate (R11372, EC 4.6.1.17). Catalysed by cyclic pyranopterin monophosphate synthase: VO64_4076.
Step 3: Precursor Z => Molybdopterin. Precursor Z + 2 Thiocarboxy-[sulfur-carrier protein] <=> Molybdopterin + 2 Sulfur-carrier protein (R09395, EC 2.8.1.12). Catalysed by molybdopterin synthase catalytic subunit: VO64_4078.
Step 4: Molybdopterin => Adenylated molybdopterin. ATP + Molybdopterin <=> Diphosphate + Adenylated molybdopterin (R09726, EC 2.7.7.75). Catalysed by molybdopterin adenylyltransferase: VO64_0466, VO64_4864, VO64_5417.
Step 5: Adenylated molybdopterin => Molybdoenzyme molybdenum cofactor. Adenylated molybdopterin + Molybdate <=> Molybdoenzyme molybdenum cofactor + AMP + H2O (R09735, EC 2.10.1.1). Catalysed by molybdopterin molybdotransferase: VO64_0465, VO64_4865, VO64_5418.

Further reactions
* GTP => 2,5-Diamino-6-(5-phospho-D-ribosylamino)pyrimidin-4(3H)-one. GTP + 4 H2O <=> Formate + 2,5-Diamino-6-(5-phospho-D-ribosylamino)pyrimidin-4(3H)-one + 2 Orthophosphate (R00425, EC 3.5.4.25). Catalysed by GTP cyclohydrolase II: VO64_2350; 3,4-dihydroxy 2-butanone 4-phosphate synthase / GTP cyclohydrolase II: VO64_2355.
* 7,8-Dihydroneopterin 3'-triphosphate => 6-Pyruvoyltetrahydropterin. 7,8-Dihydroneopterin 3'-triphosphate <=> 6-Pyruvoyltetrahydropterin + Triphosphate (R04286, EC 4.2.3.12). Catalysed by 6-pyruvoyltetrahydropterin/6-carboxytetrahydropterin synthase: VO64_5295.
* 7,8-Dihydroneopterin 3'-triphosphate <=> 7,8-Dihydromonapterin 3'-triphosphate (R11082, EC 5.1.99.7). Catalysed by D-erythro-7,8-dihydroneopterin triphosphate epimerase: VO64_1999.
* 7,8-Dihydroneopterin => 7,8-Dihydroxanthopterin. 7,8-Dihydroneopterin + Oxygen <=> 7,8-Dihydroxanthopterin + Formate + Glycolaldehyde (R11037, EC 1.13.11.81). Catalysed by 7,8-dihydroneopterin aldolase/epimerase/oxygenase: VO64_2474.
* 7,8-Dihydroneopterin <=> 7,8-Dihydromonapterin (R11073, EC 5.1.99.8). Catalysed by 7,8-dihydroneopterin aldolase/epimerase/oxygenase: VO64_2474.
* 7,8-Dihydromonapterin => 5,6,7,8-Tetrahydromonapterin. 5,6,7,8-Tetrahydromonapterin + NADP+ <=> 7,8-Dihydromonapterin + NADPH + H+ (R11019, EC 1.5.1.50). Catalysed by dihydromonapterin reductase / dihydrofolate reductase: VO64_1997.
* Dihydrofolate <=> Folate. Dihydrofolate + NAD+ <=> Folate + NADH + H+ (R02235, EC 1.5.1.3). Catalysed by dihydrofolate reductase: VO64_2687.
* Folate => Tetrahydrofolate. Tetrahydrofolate + 2 NAD+ <=> Folate + 2 NADH + 2 H+ (R00937, EC 1.5.1.3). Catalysed by dihydrofolate reductase: VO64_2687.
* Tetrahydrofolate <=> THF-L-glutamate. ATP + Tetrahydrofolate + L-Glutamate <=> ADP + Orthophosphate + THF-L-glutamate (R00942, EC 6.3.2.17). Catalysed by dihydrofolate synthase / folylpolyglutamate synthase: VO64_1264.
* Folate => Tetrahydrofolate. Tetrahydrofolate + 2 NADP+ <=> Folate + 2 NADPH + 2 H+ (R00940, EC 1.5.1.3). Catalysed by dihydrofolate reductase: VO64_2687.
* Dihydrofolate <=> Folate. Dihydrofolate + NADP+ <=> Folate + NADPH + H+ (R02236, EC 1.5.1.3). Catalysed by dihydrofolate reductase: VO64_2687.
* Tetrahydrobiopterin => 4a-Hydroxytetrahydrobiopterin. L-Phenylalanine + Tetrahydrobiopterin + Oxygen <=> L-Tyrosine + 4a-Hydroxytetrahydrobiopterin (R07211, EC 1.14.16.1). Catalysed by phenylalanine-4-hydroxylase: VO64_5077.
* 4a-Hydroxytetrahydrobiopterin => Dihydrobiopterin. 4a-Hydroxytetrahydrobiopterin <=> Dihydrobiopterin + H2O (R04734, EC 4.2.1.96). Catalysed by 4a-hydroxytetrahydrobiopterin dehydratase: VO64_5076.
* 7,8-Dihydrobiopterin => Tetrahydrobiopterin. Tetrahydrobiopterin + NADP+ <=> 7,8-Dihydrobiopterin + NADPH + H+ (R11765, EC 1.5.1.3). Catalysed by dihydrofolate reductase: VO64_2687.
* Molybdoenzyme molybdenum cofactor => Guanylyl molybdenum cofactor. Molybdoenzyme molybdenum cofactor + GTP <=> Guanylyl molybdenum cofactor + Diphosphate (R11581, EC 2.7.7.77). Catalysed by molybdenum cofactor guanylyltransferase: VO64_4863.
* Molybdoenzyme molybdenum cofactor => Cytidylyl molybdenum cofactor. Molybdoenzyme molybdenum cofactor + CTP <=> Cytidylyl molybdenum cofactor + Diphosphate (R11582, EC 2.7.7.76). Catalysed by molybdenum cofactor cytidylyltransferase: VO64_1562.
* Chorismate => 4-Amino-4-deoxychorismate. Chorismate + L-Glutamine <=> 4-Amino-4-deoxychorismate + L-Glutamate (R01716, EC 2.6.1.85). Catalysed by para-aminobenzoate synthetase component I: VO64_4902.
* 4-Amino-4-deoxychorismate => 4-Aminobenzoate. 4-Amino-4-deoxychorismate <=> 4-Aminobenzoate + Pyruvate (R05553, EC 4.1.3.38). Catalysed by 4-amino-4-deoxychorismate lyase: VO64_1548.
* THF-polyglutamate <=> THF-polyglutamate. ATP + THF-polyglutamate(n) + L-Glutamate <=> ADP + Orthophosphate + THF-polyglutamate(n+1) (R04241, EC 6.3.2.17). Catalysed by dihydrofolate synthase / folylpolyglutamate synthase: VO64_1264.

The pathway described above: Folate biosynthesis - Pseudomonas synxantha LBUM223
KEGG pathway pfb00790
Class: Metabolism > Metabolism of cofactors and vitamins

Modules complete in this genome
* Tetrahydrofolate biosynthesis, GTP => THF (M00126)
* Molybdenum cofactor biosynthesis, GTP => molybdenum cofactor (M00880)
* PreQ1 biosynthesis, GTP => 7-Aminomethyl-7-deazaguanine (M00988)
